# Protein homeostasis > proteolysis > cysteine-type peptidase activities > C50-class protease separase (AESP)

Organism: Lolium perenne
Source: MapMan bin assignment (PLAZA 5.0)

Genes assigned to this bin (3):
- V3.Lp_chr1_0G13718
- V3.Lp_chr6_0G17098
- V3.Lp_chr1_0G9280

Identifier: 19.4.1.6
Parent bin: Protein homeostasis > proteolysis > cysteine-type peptidase activities
